Pathway: Biosynthesis of various plant secondary metabolites - Thermoanaerobacter pseudethanolicus
KEGG pathway tpd00999
Organism: Thermoanaerobacter pseudethanolicus (Prokaryotes > Bacteria > Clostridia > Thermoanaerobacter)
Genes are placed on KEGG's reference pathway by orthology. The organism may not use every step.
Class: Metabolism > Biosynthesis of other secondary metabolites

Reactions:
* L-Methionine => S-Adenosyl-L-methionine. Orthophosphate + Diphosphate + S-Adenosyl-L-methionine <=> ATP + L-Methionine + H2O (R00177, EC 2.5.1.6). Catalysed by S-adenosylmethionine synthetase: Teth39_1790.
* cis-beta-D-Glucosyl-2-hydroxycinnamate => cis-2-Hydroxycinnamate. cis-beta-D-Glucosyl-2-hydroxycinnamate + H2O <=> cis-2-Hydroxycinnamate + D-Glucose (R04998, EC 3.2.1.21). Catalysed by beta-glucosidase: Teth39_1927, Teth39_2054.
* 3-Dehydroshikimate => 3,5-Dehydroshikimate. 3-Dehydroshikimate + NADP+ <=> 3,5-Dehydroshikimate + NADPH + H+ (R12885, EC 1.1.1.25). Catalysed by shikimate dehydrogenase: Teth39_1066.
